# Cytoskeleton organisation > nuclear dynamics > nuclear movement > SUN-WIP cytoskeleton-nucleoskeleton-linker complex > inner nuclear envelope component Cter-SUN

Organism: Selaginella moellendorffii
Source: MapMan bin assignment (PLAZA 5.0)

Genes assigned to this bin (4):
SMO104G0002, SMO119G0482, SMO266G0096, SMO356G0438

Identifier: 20.4.2.1.1
Parent bin: Cytoskeleton organisation > nuclear dynamics > nuclear movement > SUN-WIP cytoskeleton-nucleoskeleton-linker complex
